L-leucine biosynthesis in Gordonia spumicola

Class: Amino-acid biosynthesis. Proteins placed by automatic annotation (unreviewed entries).

Sub-pathway: L-leucine from 3-methyl-2-oxobutanoate
Step 1 of 4: 2-isopropylmalate synthase (EC 2.3.3.13). Genes: leuA_1 (nbrc107696_19610, A0A7I9V809)
  3-methyl-2-oxobutanoate + acetyl-CoA + H2O = (2S)-2-isopropylmalate + CoA + H(+) [RHEA:21524]
Step 2 of 4: 3-isopropylmalate dehydratase (EC 4.2.1.33). Genes: leuD (nbrc107696_40300, A0A7I9VE46), leuC (nbrc107696_40310, A0A7I9VE71)
  (2R,3S)-3-isopropylmalate = (2S)-2-isopropylmalate [RHEA:32287]
Step 3 of 4: 3-isopropylmalate dehydrogenase (EC 1.1.1.85). Genes: leuB (nbrc107696_40400, A0A7I9VE56)
  (2R,3S)-3-isopropylmalate + NAD(+) = 4-methyl-2-oxopentanoate + CO2 + NADH [RHEA:32271]
Step 4 of 4: branched-chain-amino-acid transaminase (EC 2.6.1.42). Genes: nbrc107696_38400 (A0A7I9VDL3)
  L-isoleucine + 2-oxoglutarate = (S)-3-methyl-2-oxopentanoate + L-glutamate [RHEA:24801]
  L-valine + 2-oxoglutarate = 3-methyl-2-oxobutanoate + L-glutamate [RHEA:24813]
  L-leucine + 2-oxoglutarate = 4-methyl-2-oxopentanoate + L-glutamate [RHEA:18321]
